# Enzyme classification > EC_2 transferases > EC_2.6 transferase transferring nitrogenous group

Organism: Physcomitrium patens
Source: MapMan bin assignment (PLAZA 5.0)

Genes assigned to this bin (4):
- Pp3s34_610
- Pp3s30_720
- Pp3s34_170
- Pp3s30_700

Identifier: 50.2.6
Parent bin: Enzyme classification > EC_2 transferases
